Pdigitatum (Penicillium-GEMs): Purine metabolism
Organism: Penicillium digitatum
14 reactions and 19 genes.
The model file names no subsystems; reactions are grouped by the subsystem or pathway that their identifiers have in BiGG, VMH, KEGG or MetaCyc, so a group may be only a fragment of its pathway.

- ATP ⇌ diphosphate + cyclic-AMP in the CCO-CYTOSOL. no name ADENYLATECYC-ENZRXN, encoded by 6608.
- H2O + cyclic-AMP → AMP + H+ in the CCO-CYTOSOL. no name ENZRXN0-6155, encoded by 5232.
- ATP + IDP ⇌ ADP + ITP in the CCO-CYTOSOL. no name RXN-14120, encoded by 4649.
- H2O + ITP ⇌ H+ + diphosphate + IMP in the CCO-CYTOSOL. no name ENZRXN0-7315, encoded by 8184.
- GTP ⇌ diphosphate + cyclic-GMP in the CCO-CYTOSOL. no name GUANYLCYC-RXN, encoded by 6608.
- cyclic-GMP + H2O → GMP + H+ in the CCO-CYTOSOL. no name _35-CYCLIC-GMP-PHOSPHODIESTERASE-RXN, encoded by 5232.
- H2O + GDP ⇌ H+ + phosphate + GMP in the CCO-CYTOSOL. no name ENZRXN-21414, encoded by 6348.
- H2O + a nucleoside cyclic 3',5'-monophosphate → H+ + a nucleoside 5'-monophosphate in the CCO-CYTOSOL. no name _3.1.4.17-RXN, encoded by 4344.
- ADP + H2O ⇌ AMP + phosphate + H+ in the CCO-CYTOSOL. no name ENZRXN-19615, encoded by 4063.
- a purine ribonucleoside + H2O → a purine base + D-ribofuranose in the CCO-CYTOSOL. no name ENZRXN-18868, encoded by 7726.
- dGTP + H2O → H+ + dGMP + diphosphate in the CCO-CYTOSOL. no name RXN0-385, encoded by 8184.
- H2O + ATP + an unfolded protein ⇌ H+ + phosphate + ADP + a protein in the CCO-CYTOSOL. no name RXN0-1061, encoded by 2807.
- ATP + H2O + wound RNA ⇌ an unwound RNA + H+ + ADP + phosphate in the CCO-CYTOSOL. no name ENZRXN0-8123, encoded by 1175 or 1321 or 2217 or 3429 or 433 or 5217 or 5566 or 5910 or 658.
- H2O + dGTP → H+ + 2'-deoxyguanosine + PPPi in the CCO-CYTOSOL. no name DGTPTRIPHYDRO-ENZRXN, encoded by 3733.

Genes: 6608, 5232, 4649, 6348, 4344, 4063, 7726, 8184, 2807, 1175, 1321, 2217, 3429, 433, 5217, 5566, 5910, 658, 3733